One subsystem of EMBL GEMs Oceanicaulis alexandrii DSM 11625, a genome-scale metabolic model of Oceanicaulis alexandrii DSM 11625: 23 reactions and 14 genes.
The model file names no subsystems; reactions are grouped by the subsystem or pathway that their identifiers have in BiGG, VMH, KEGG or MetaCyc, so a group may be only a fragment of its pathway.

reaction | equation | compartment | EC | gene rule | PMID
Murein D,D-endopeptidase (murein4px4px4p) (periplasm) | H2O + Three disacharide linked murein units (tetrapeptide crosslinked tetrapeptide (A2pm->D-ala) & tetrapeptide corsslinked tetrapeptide (A2pm->D-ala)) (middle of chain) -> Three disacharide linked murein units (tetrapeptide crosslinked tetrapeptide (A2pm->D-ala), one uncrosslinked tetrapaptide) (middle of chain) | periplasm | - | - | -
Murein lytic transglycosylase (murein4px4p4p) (periplasm) | Three disacharide linked murein units (tetrapeptide crosslinked tetrapeptide (A2pm->D-ala), one uncrosslinked tetrapaptide) (middle of chain) -> N-Acetyl-D-glucosamine(anhydrous)N-Acetylmuramyl-tetrapeptide + Two disacharide linked murein units, tetrapeptide corsslinked tetrapeptide (A2pm->D-ala) (middle of chain) | periplasm | - | WP_022700488.1 or WP_022702123.1 or WP_028284619.1 | -
N-Acetyl-D-glucosamine(anhydrous)N-Acetylmuramyl-tetrapeptide amidase (periplasm) | N-Acetyl-D-glucosamine(anhydrous)N-Acetylmuramyl-tetrapeptide + H2O -> L-alanine-D-glutamate-meso-2,6-diaminoheptanedioate-D-alanine + N-Acetyl-D-glucosamine(anhydrous)N-Acetylmuramic acid | periplasm | - | WP_022699670.1 | -
Tetrapeptide (LalaDgluMdapDala) transport via ABC system (periplasm) | ATP [cytosol] + H2O [cytosol] + L-alanine-D-glutamate-meso-2,6-diaminoheptanedioate-D-alanine [periplasm] -> L-alanine-D-glutamate-meso-2,6-diaminoheptanedioate-D-alanine [cytosol] + ADP [cytosol] + H+ [cytosol] + Phosphate [cytosol] | several | - | - | -
Tetrapeptide L,D-carboxypeptidase | L-alanine-D-glutamate-meso-2,6-diaminoheptanedioate-D-alanine + H2O -> L-alanine-D-glutamate-meso-2,6-diaminoheptanedioate + D-Alanine | cytosol | - | - | -
UDP-N-acetylmuramate:L-alanyl-gamma-D-glutamyl-meso-diaminopimelate ligase | L-alanine-D-glutamate-meso-2,6-diaminoheptanedioate + ATP + UDP-N-acetylmuramate -> ADP + H+ + Phosphate + UDP-N-acetylmuramoyl-L-alanyl-D-gamma-glutamyl-meso-2,6-diaminopimelate | cytosol | - | - | -
GlcNAc-anhMurNAc transport in via proton symport (periplasm) | N-Acetyl-D-glucosamine(anhydrous)N-Acetylmuramic acid [periplasm] + H+ [periplasm] -> N-Acetyl-D-glucosamine(anhydrous)N-Acetylmuramic acid [cytosol] + H+ [cytosol] | several | - | WP_022700909.1 | -
N-Acetyl-D-glucosamine(anhydrous)N-Acetylmuramyl beta -1,4-N-acetylglucosaminidase | N-Acetyl-D-glucosamine(anhydrous)N-Acetylmuramic acid + H2O -> N-Acetyl-D-glucosamine + 1,6-anhydrous-N-Acetylmuramate | cytosol | - | WP_022699831.1 or WP_028284503.1 | -
N-acetylglucosamine kinase | N-Acetyl-D-glucosamine + ATP -> N-Acetyl-D-glucosamine 6-phosphate + ADP + H+ | cytosol | 2.7.1.59 | - | -
1,6-anhydrous-N-Acetylmuramate kinase | 1,6-anhydrous-N-Acetylmuramate + ATP + H2O -> N-acetylmuramate 6-phosphate + ADP + H+ | cytosol | - | WP_022699662.1 | -
GlcNAc-anhMurNAc tetrapeptide transport in via proton symport (periplasm) | N-Acetyl-D-glucosamine(anhydrous)N-Acetylmuramyl-tetrapeptide [periplasm] + H+ [periplasm] -> N-Acetyl-D-glucosamine(anhydrous)N-Acetylmuramyl-tetrapeptide [cytosol] + H+ [cytosol] | several | - | WP_022700909.1 | -
N-Acetyl-D-glucosamine(anhydrous)N-Acetylmuramyl-tetrapeptide amidase | N-Acetyl-D-glucosamine(anhydrous)N-Acetylmuramyl-tetrapeptide + H2O -> L-alanine-D-glutamate-meso-2,6-diaminoheptanedioate-D-alanine + N-Acetyl-D-glucosamine(anhydrous)N-Acetylmuramic acid | cytosol | - | WP_022700089.1 | -
N-Acetyl-D-glucosamine(anhydrous)N-Acetylmuramyl-tetrapeptide beta -1,4-N-acetylglucosaminidase | N-Acetyl-D-glucosamine(anhydrous)N-Acetylmuramyl-tetrapeptide + H2O -> N-Acetyl-D-glucosamine + 1,6-anhydrous-N-Acetylmuramyl-tetrapeptide | cytosol | - | WP_022699831.1 or WP_028284503.1 | -
Anhydrous-N-Acetylmuramyl-tetrapeptide amidase | 1,6-anhydrous-N-Acetylmuramyl-tetrapeptide + H2O -> L-alanine-D-glutamate-meso-2,6-diaminoheptanedioate-D-alanine + 1,6-anhydrous-N-Acetylmuramate | cytosol | - | WP_022700089.1 | -
Murein D,D-endopeptidase (murein4px4p) (periplasm) | H2O + Two disacharide linked murein units, tetrapeptide corsslinked tetrapeptide (A2pm->D-ala) (middle of chain) -> Two linked disacharide tetrapeptide murein units (uncrosslinked, middle of chain) | periplasm | - | - | -
Murein lytic transglycosylase (murein4p4p) (periplasm) | Two linked disacharide tetrapeptide murein units (uncrosslinked, middle of chain) -> 2 N-Acetyl-D-glucosamine(anhydrous)N-Acetylmuramyl-tetrapeptide | periplasm | - | WP_022700488.1 or WP_022702123.1 or WP_028284619.1 | -
Murein L,D-endopeptidase (murein5px3p) (periplasm) | H2O + Two disacharide linked murein units, pentapeptide corsslinked tripeptide (A2pm->A2pm) (middle of chain) -> Two linked disacharide pentapeptide and tripeptide murein units (uncrosslinked, middle of chain) | periplasm | - | WP_022699666.1 or WP_022699776.1 or WP_022700546.1 or WP_022701295.1 or WP_022701398.1 | -
Murein lytic transglycosylase (murein4p3p) (periplasm) | Two linked disacharide tetrapeptide and tripeptide murein units (uncrosslinked, middle of chain) -> N-Acetyl-D-glucosamine(anhydrous)N-Acetylmuramyl-tripeptide + N-Acetyl-D-glucosamine(anhydrous)N-Acetylmuramyl-tetrapeptide | periplasm | - | WP_022700488.1 or WP_022702123.1 or WP_028284619.1 | -
GlcNAc-anhMurNAc tripeptide transport in via proton symport (periplasm) | N-Acetyl-D-glucosamine(anhydrous)N-Acetylmuramyl-tripeptide [periplasm] + H+ [periplasm] -> N-Acetyl-D-glucosamine(anhydrous)N-Acetylmuramyl-tripeptide [cytosol] + H+ [cytosol] | several | - | WP_022700909.1 | -
N-Acetyl-D-glucosamine(anhydrous)N-Acetylmuramyl-tripeptide amidase | N-Acetyl-D-glucosamine(anhydrous)N-Acetylmuramyl-tripeptide + H2O -> L-alanine-D-glutamate-meso-2,6-diaminoheptanedioate + N-Acetyl-D-glucosamine(anhydrous)N-Acetylmuramic acid | cytosol | - | WP_022700089.1 | -
N-Acetyl-D-glucosamine(anhydrous)N-Acetylmuramyl-tripeptide beta -1,4-N-acetylglucosaminidase | N-Acetyl-D-glucosamine(anhydrous)N-Acetylmuramyl-tripeptide + H2O -> N-Acetyl-D-glucosamine + 1,6-anhydrous-N-Acetylmuramyl-tripeptide | cytosol | - | WP_022699831.1 or WP_028284503.1 | -
Anhydrous-N-Acetylmuramyl-tripeptide amidase | 1,6-anhydrous-N-Acetylmuramyl-tripeptide + H2O -> L-alanine-D-glutamate-meso-2,6-diaminoheptanedioate + 1,6-anhydrous-N-Acetylmuramate | cytosol | - | WP_022700089.1 | -
Murein lytic transglycosylase (murein3p3p) (periplasm) | Two linked disacharide tripeptide murein units (uncrosslinked, middle of chain) -> 2 N-Acetyl-D-glucosamine(anhydrous)N-Acetylmuramyl-tripeptide | periplasm | - | WP_022700488.1 or WP_022702123.1 or WP_028284619.1 | -

Genes: WP_022700089.1, WP_022699831.1, WP_028284503.1, WP_022700909.1, WP_022699670.1, WP_022699662.1, WP_022699666.1, WP_022699776.1, WP_022700546.1, WP_022701295.1, WP_022701398.1, WP_022700488.1, WP_022702123.1, WP_028284619.1

Subsystem: Murein Recycling